Pentose phosphate pathway in Basfia succiniciproducens JF4016

Genome GCF_011455875.1 (Gammaproteobacteria); 8 of 8 orthologous groups present.

- Zwf, Glucose-6-phosphate dehydrogenase (COG0364; EC 1.1.1.49): A4G13_RS08970 (WP_090655279.1, 494 aa)
  D-glucose 6-phosphate + NADP(+) = 6-phospho-D-glucono-1,5-lactone + NADPH + H(+)
- Pgl, 6-phosphogluconolactonase (COG0363; EC 3.1.1.31): A4G13_RS08060 (WP_090655673.1, 267 aa), A4G13_RS08965 (WP_011199199.1, 232 aa)
  6-phospho-D-glucono-1,5-lactone + H2O = 6-phospho-D-gluconate + H(+)
- Gnd, 6-phosphogluconate dehydrogenase (COG0362; EC 1.1.1.44): A4G13_RS08955 (WP_090655273.1, 484 aa)
  6-phospho-D-gluconate + NADP(+) = D-ribulose 5-phosphate + CO2 + NADPH
- Rpe, Ribulose-5-phosphate 3-epimerase (COG0036; EC 5.1.3.1): A4G13_RS08765 (WP_090656041.1, 224 aa)
  D-ribulose 5-phosphate = D-xylulose 5-phosphate
- RpiA, Ribose 5-phosphate isomerase A (COG0120; EC 5.3.1.6): A4G13_RS06060 (WP_090656459.1, 219 aa)
  aldehydo-D-ribose 5-phosphate = D-ribulose 5-phosphate
- RpiB, Ribose 5-phosphate isomerase B (COG0698; EC 5.3.1.6): A4G13_RS00680 (WP_041639560.1, 213 aa), A4G13_RS02910 (WP_090653558.1, 150 aa), A4G13_RS10375 (WP_090654026.1, 150 aa)
  aldehydo-D-ribose 5-phosphate = D-ribulose 5-phosphate
- TktA, Transketolase (COG0021; EC 2.2.1.1): A4G13_RS09155 (WP_090655342.1, 665 aa)
  D-sedoheptulose 7-phosphate + D-glyceraldehyde 3-phosphate = aldehydo-D-ribose 5-phosphate + D-xylulose 5-phosphate
- TalB, Transaldolase (COG0176; EC 2.2.1.2): A4G13_RS08625 (WP_011201500.1, 317 aa)
  D-sedoheptulose 7-phosphate + D-glyceraldehyde 3-phosphate = D-erythrose 4-phosphate + beta-D-fructose 6-phosphate
